MapMan bin: Photosynthesis > photophosphorylation > chlororespiration > NADH dehydrogenase-like (NDH) complex > subcomplex A
Species: Brachypodium distachyon
Database: MapMan bin assignment (PLAZA 5.0)
Identifier: 1.1.8.1.2
Parent bin: Photosynthesis > photophosphorylation > chlororespiration > NADH dehydrogenase-like (NDH) complex
Child terms with annotated genes: Photosynthesis > photophosphorylation > chlororespiration > NADH dehydrogenase-like (NDH) complex > subcomplex A > component NdhI (1); Photosynthesis > photophosphorylation > chlororespiration > NADH dehydrogenase-like (NDH) complex > subcomplex A > component NdhJ (3); Photosynthesis > photophosphorylation > chlororespiration > NADH dehydrogenase-like (NDH) complex > subcomplex A > component NdhK (5); Photosynthesis > photophosphorylation > chlororespiration > NADH dehydrogenase-like (NDH) complex > subcomplex A > component NdhL (1); Photosynthesis > photophosphorylation > chlororespiration > NADH dehydrogenase-like (NDH) complex > subcomplex A > component NdhM (1); Photosynthesis > photophosphorylation > chlororespiration > NADH dehydrogenase-like (NDH) complex > subcomplex A > component NdhN (1); Photosynthesis > photophosphorylation > chlororespiration > NADH dehydrogenase-like (NDH) complex > subcomplex A > component NdhO (1)

Photosynthesis > photophosphorylation > chlororespiration > NADH dehydrogenase-like (NDH) complex > subcomplex A > component NdhI (1):
- ndhI (NADH dehydrogenase subunit I)

Photosynthesis > photophosphorylation > chlororespiration > NADH dehydrogenase-like (NDH) complex > subcomplex A > component NdhJ (3):
- Bradi1g39199
- Bradi2g13102
- Bradi5g23839

Photosynthesis > photophosphorylation > chlororespiration > NADH dehydrogenase-like (NDH) complex > subcomplex A > component NdhK (5):
- Bradi1g39201
- Bradi2g13101
- Bradi2g20966
- Bradi5g05687
- Bradi5g23847

Photosynthesis > photophosphorylation > chlororespiration > NADH dehydrogenase-like (NDH) complex > subcomplex A > component NdhL (1):
LOC100832381

Photosynthesis > photophosphorylation > chlororespiration > NADH dehydrogenase-like (NDH) complex > subcomplex A > component NdhM (1):
- LOC100822606 (NAD(P)H-quinone oxidoreductase subunit M, chloroplastic)

Photosynthesis > photophosphorylation > chlororespiration > NADH dehydrogenase-like (NDH) complex > subcomplex A > component NdhN (1):
LOC100823243

Photosynthesis > photophosphorylation > chlororespiration > NADH dehydrogenase-like (NDH) complex > subcomplex A > component NdhO (1):
- LOC100820990 (NAD(P)H-quinone oxidoreductase subunit O, chloroplastic)
